Solyc06g082510.2 targets
Solanum lycopersicum, PlantRegMap

Method: promoter motif matches that lie in conserved elements or pass the FunTFBS conservation filter

Targets with a functional binding site (FunTFBS) (8):
Solyc10g050630.1, Solyc06g007110.2, Solyc03g051610.1, Solyc01g007450.1, Solyc02g083200.2, Solyc12g008490.1, Solyc11g068830.1, Solyc10g076860.1

Targets with a motif in a conserved element (35):
MLO, rpl33, RPL8, Solyc00g023590.2, Solyc00g047190.1, Solyc00g218560.1, Solyc01g060450.2, Solyc01g086740.2, Solyc01g087200.2, Solyc01g094350.2, Solyc01g109060.2, Solyc02g068030.1, Solyc02g085280.1, Solyc02g093060.2, Solyc02g093690.2, Solyc02g093840.2, Solyc03g063880.2, Solyc03g119780.2, Solyc03g121400.1, Solyc03g122060.1, Solyc04g012140.1, Solyc05g016440.2, Solyc06g009210.2, Solyc06g062520.1, Solyc06g069860.2,
Solyc06g084520.2, Solyc07g008940.2, Solyc07g045290.2, Solyc07g062490.1, Solyc08g076390.2, Solyc08g076700.1, Solyc09g065700.2, Solyc11g005600.1, Solyc11g066140.1, Solyc12g036590.1
